Organism: Rattus norvegicus (translated from human by orthology)

Regulation collected from pathway and interaction resources:
1. A0A8I6A9Y1 activates [this gene product] [HuRI, IntAct, Lit-BM-17, Wang; PMID 22365833, 25416956]
2. Signalling regulators without a cited paper, each activates [this gene product]: Srsf2, U2af1 [Wang]
3. Esr1 regulates transcription of [this gene product] [HTRIdb; PMID 18414489]
4. Binding partners, no direction known: A0A8I6A3U2 [HINT, Wang; PMID 33961781, 35271311]; A0A8I6AKU4 [HINT, HuRI, IntAct; PMID 35271311, 32296183]; A6IY38 [HPRD, HuRI, IntAct; PMID 16189514, 22365833, 32296183]; A6JKJ9 [HINT, Wang; PMID 33961781, 35271311]; A6KP47 [HINT, HuRI, IntAct; PMID 34133714, 25416956, 29892012, 31515488, 32296183]; B2RZ74 [HINT, Wang; PMID 33961781, 35271311]; Cd2bp2 [DOMINO, HINT, SPIKE; PMID 15105431, 35271311]; Chtop [HINT, HuRI; PMID 35271311]; Chtopl1 [HINT, HuRI; PMID 35271311]; F8WG62 [HINT, HuRI, IntAct; PMID 35271311, 22365833, 25416956]; Gigyf2 [DOMINO, SPIKE; PMID 16120600]; LOC100359916 [HINT, HuRI, IntAct; PMID 35271311, 22365833, 25416956]; Leng8 [HINT, HuRI, IntAct; PMID 35271311, 25416956, 32296183]; Ndufaf3 [HuRI, IntAct; PMID 25416956, 32296183]; Papola [HPRD, SPIKE; PMID 10742179, 16189514]; Pcbp1 [HuRI, IntAct; PMID 25416956, 31515488, 32296183]; Ptbp1 [HINT, HPRD, IntAct, Lit-BM-17, SPIKE; PMID 17507659, 34133714, 16189514, 22365833, 25416956, 31515488, 16713569]; Ptbp2 [HINT, HuRI; PMID 34133714]; Qki [HINT, IntAct; PMID 34133714, 25416956]; Rbmx [HINT, IntAct; PMID 35271311, 25416956]; Rnps1 [HINT, IntAct, SPIKE; PMID 17353931, 26496610, 35271311, 17145710]; Sfpq [HINT, HPRD, IntAct, SPIKE; PMID 34133714, 35271311, 9848648, 17145710]; Smad5 [HPRD, SPIKE; PMID 15231748, 16189514]; Smn1 [HINT, SPIKE; PMID 35271311, 9323129]; [this gene product] [HINT, HPRD, HuRI, IntAct, Lit-BM-17; PMID 10688667, 10742179, 11298439, 12376595, 12876372, 17196404, 18548004, 19228039, 19948769, 19965478, 2147232, 21857665, 24482444, 26655897, 27016741, 31844059, 32070773, 36610789, 38760339, 7984237, 16189514, 25416956, 31515488, 32296183]; Snrpa1 [HINT, HuRI, IntAct, Wang; PMID 34133714, 35271311, 22365833, 25416956, 32296183]; Snrpb [HINT, Wang; PMID 33961781, 35271311]; Snrpc [HINT, Wang; PMID 33961781, 35271311]; Snrpe [HINT, Wang; PMID 33961781, 35271311]; Snrpel1 [HINT, Wang; PMID 33961781, 35271311]
5. Binding partners, no direction known: Snrpepl2 [HINT, Wang; PMID 33961781, 35271311]; Snrpn [HINT, Wang; PMID 33961781, 34133714]; Tial1 [HINT, HuRI; PMID 35271311]; Trim27 [HuRI, IntAct; PMID 25416956, 32296183]; Wbp4 [DOMINO, HINT, SPIKE; PMID 16055720, 34133714]

Target: Snrpa
Identifier: A0A9K3Y6T2